Pyridoxal 5'-phosphate biosynthesis in Flexivirga caeni

Class: Cofactor biosynthesis. Proteins placed by automatic annotation (unreviewed entries).

Member: pyridoxal 5'-phosphate synthase (glutamine hydrolyzing) (EC 4.3.3.6). Genes: pdxS (EFY87_08710, A0A3M9ME42)
  aldehydo-D-ribose 5-phosphate + D-glyceraldehyde 3-phosphate + L-glutamine = pyridoxal 5'-phosphate + L-glutamate + phosphate + 3 H2O + H(+) [RHEA:31507]
Member: pyridoxal 5'-phosphate synthase (glutamine hydrolyzing) (EC 4.3.3.6); glutaminase (EC 3.5.1.2). Genes: pdxT (EFY87_08600, A0A3M9MBC2)
  aldehydo-D-ribose 5-phosphate + D-glyceraldehyde 3-phosphate + L-glutamine = pyridoxal 5'-phosphate + L-glutamate + phosphate + 3 H2O + H(+) [RHEA:31507]
  L-glutamine + H2O = L-glutamate + NH4(+) [RHEA:15889]
